A KEGG organism pathway
Organism: Pigmentibacter ruber GTC16762
Derived from the reference map by orthology, which does not show that the pathway is active here.
Only part of this genome's gene assignments is listed here.

[Reactions]
* 3,4-Dihydroxy-L-phenylalanine => 4,5-seco-Dopa. 3,4-Dihydroxy-L-phenylalanine + Oxygen <=> 4,5-seco-Dopa (R08836, EC 1.13.11.-). Catalysed by 4,5-DOPA dioxygenase extradiol: ygiD (GTC16762_19840).

The pathway described above: Betalain biosynthesis - Pigmentibacter ruber GTC16762
KEGG pathway prur00965
Class: Metabolism > Biosynthesis of other secondary metabolites
